Organism: Chryseobacterium taichungense. Proteins placed by automatic annotation (unreviewed entries).

Sub-pathway: CoA from (R)-pantothenate
Step 1 of 5: pantothenate kinase (EC 2.7.1.33). Genes: coaX (SAMN05421856_104379, A0A1H7ZMQ6)
  (R)-pantothenate + ATP = (R)-4'-phosphopantothenate + ADP + H(+) [RHEA:16373]
Step 3 of 5: phosphopantothenoylcysteine decarboxylase (EC 4.1.1.36); phosphopantothenate--cysteine ligase (CTP) (EC 6.3.2.5). Genes: coaBC (SAMN05421856_104410, A0A1H7ZPD8)
  N-[(R)-4-phosphopantothenoyl]-L-cysteine + H(+) = (R)-4'-phosphopantetheine + CO2 [RHEA:16793]
  (R)-4'-phosphopantothenate + L-cysteine + CTP = N-[(R)-4-phosphopantothenoyl]-L-cysteine + CMP + diphosphate + H(+) [RHEA:19397]
Step 4 of 5: pantetheine-phosphate adenylyltransferase (EC 2.7.7.3). Genes: coaD (SAMN05421856_1153, A0A1H8DNX6)
  (R)-4'-phosphopantetheine + ATP + H(+) = 3'-dephospho-CoA + diphosphate [RHEA:19801]
Step 5 of 5: dephospho-CoA kinase (EC 2.7.1.24). Genes: coaE (SAMN05421856_101636, A0A1H7WBY3)
  3'-dephospho-CoA + ATP = ADP + CoA + H(+) [RHEA:18245]

Pathway: coenzyme A biosynthesis (cofactor biosynthesis) in Chryseobacterium taichungense.
